Clusters of the STRING functional association network
Organism: Staphylococcus lugdunensis

Mixed, incl. Bacterial PH domain, and Fatty acid metabolism: ARJ29275.1, ARJ29276.1, ARJ29277.1, acpS, ARJ29280.1, ARJ29281.1, ARJ29282.1, ARJ29283.1, rsbW, sigB, ARJ29286.1, ARJ29287.1, acpP
Bacterial PH domain, and Endonuclease: ARJ29275.1, ARJ29276.1, ARJ29277.1, ARJ29280.1, ARJ29281.1
Mixed, incl. Sigma-70 region 3, and YqgF/RNase H-like domain: ARJ29282.1, ARJ29283.1, rsbW, sigB, ARJ29286.1, ARJ29287.1
Mixed, incl. Ferrous iron transport protein B, and Ribosomal protein L7Ae/L30e/S12e/Gadd45: infB, ARJ29908.1, ARJ29909.1, nusA, rimP
Mixed, incl. Heme biosynthetic process, and Cytochrome-c oxidase activity: ARJ28669.1, ARJ29210.1, hemL, hemE, hemH, ARJ29439.1, ARJ29440.1, ARJ29543.1, ARJ29546.1, ARJ29547.1, hemA, ARJ29552.1, hemC, ARJ29554.1, ARJ29555.1, hemL-2, ARJ29557.1, ARJ30030.1, ctaB, ctaA, ARJ30082.1, ARJ30083.1, ARJ30084.1, ARJ30085.1, qoxB, qoxC, qoxD, ARJ30089.1, ARJ30574.1, scdA, ARJ30598.1, ARJ30599.1, tadA, ARJ30601.1, ARJ30602.1
Mixed, incl. Cytochrome-c oxidase activity, and Deoxynucleoside kinase: ARJ28669.1, ARJ29210.1, ARJ30030.1, ctaB, ctaA, ARJ30082.1, ARJ30083.1, ARJ30084.1, ARJ30085.1, qoxB, qoxC, qoxD, ARJ30089.1, scdA, ARJ30598.1, ARJ30599.1, tadA, ARJ30601.1, ARJ30602.1
Mixed, incl. Cytochrome-c oxidase activity, and Response to nitrosative stress: ARJ30030.1, ctaB, ctaA, ARJ30082.1, ARJ30083.1, ARJ30084.1, ARJ30085.1, qoxB, qoxC, qoxD, ARJ30089.1, scdA
Cytochrome-c oxidase activity, and Heme biosynthesis: ARJ30030.1, ctaB, ctaA, ARJ30085.1, qoxB, qoxC, qoxD
Mixed, incl. Deoxynucleoside kinase, and NmrA-like domain: ARJ28669.1, ARJ29210.1, ARJ30598.1, ARJ30599.1, tadA, ARJ30601.1, ARJ30602.1
Porphyrin biosynthesis, and Heme binding: hemL, hemE, hemH, ARJ29439.1, ARJ29440.1, hemA, ARJ29552.1, hemC, ARJ29554.1, ARJ29555.1, hemL-2, ARJ29557.1, ARJ30574.1
Protoporphyrinogen IX metabolic process: hemA, hemC, ARJ29554.1, ARJ29555.1, hemL-2
Porphyrin biosynthesis, and Peroxidase: hemE, hemH, ARJ29439.1, ARJ29440.1, ARJ30574.1
Mixed, incl. Nitrate metabolic process, and Sulfate assimilation: ARJ30850.1, ARJ28428.1, B6N84_00910, ARJ28600.1, ARJ28601.1, ARJ28615.1, ARJ28616.1, cysH, ARJ28721.1, cysI, cobA, ARJ28724.1, ARJ28725.1, sat, cysC, ARJ28947.1, ARJ28948.1, ARJ28949.1, ARJ28950.1, ARJ28951.1, ARJ28952.1, ARJ28953.1, nirD, ARJ28955.1, ARJ28956.1, ARJ28957.1, narJ, ARJ28959.1, ARJ28960.1, ARJ28961.1, ARJ28962.1, ARJ28963.1, ARJ30265.1
Mixed, incl. Nitrate metabolic process, and Sulfate assimilation: cysH, ARJ28721.1, cysI, cobA, ARJ28724.1, ARJ28725.1, sat, cysC, ARJ28947.1, ARJ28948.1, ARJ28949.1, ARJ28950.1, ARJ28951.1, ARJ28952.1, ARJ28953.1, nirD, ARJ28955.1, ARJ28956.1, ARJ28957.1, narJ, ARJ28959.1, ARJ28960.1, ARJ28961.1, ARJ28962.1, ARJ28963.1, ARJ30265.1
Mixed, incl. Nitrate metabolic process, and Sulfate assimilation: cysH, ARJ28721.1, cysI, cobA, ARJ28724.1, ARJ28725.1, sat, cysC, ARJ28952.1, ARJ28953.1, nirD, ARJ28955.1, ARJ28956.1, ARJ28957.1, narJ, ARJ28959.1, ARJ28960.1, ARJ28961.1, ARJ28962.1, ARJ28963.1, ARJ30265.1
Nitrate metabolic process, and Phosphoenolpyruvate-protein phosphotransferase activity: ARJ28953.1, nirD, ARJ28956.1, ARJ28957.1, narJ, ARJ28959.1, ARJ28960.1, ARJ28961.1, ARJ28962.1, ARJ28963.1, ARJ30265.1
Nitrate metabolic process: ARJ28956.1, ARJ28957.1, narJ, ARJ28959.1, ARJ28963.1
Sulfate assimilation, and Siroheme metabolic process: cysH, ARJ28721.1, cysI, cobA, ARJ28724.1, ARJ28725.1, sat, cysC, ARJ28952.1, ARJ28955.1
Sulfate assimilation: cysH, ARJ28721.1, cysI, sat, cysC
Mixed, incl. DUF218 domain, and Aquaporin-like: ARJ28947.1, ARJ28948.1, ARJ28949.1, ARJ28950.1, ARJ28951.1
Mixed, incl. Putative Ig domain, and FAD-dependent oxidoreductase 2, FAD binding domain: ARJ30850.1, ARJ28428.1, B6N84_00910, ARJ28600.1, ARJ28601.1, ARJ28615.1
Mixed, incl. Prosthetic group metabolic process, and Thiamine-containing compound metabolic process: ARJ28599.1, ARJ28853.1, thiG, ARJ28855.1, ARJ28856.1, ARJ28857.1, thiC, ARJ29053.1, ARJ29098.1, fdhD, modA, modB, ARJ29103.1, ARJ29104.1, ARJ29105.1, moaC, ARJ29107.1, ARJ29108.1, ARJ29109.1, ARJ29110.1, mobA, moaA, ecfA, ecfA-2, ecfT, truA, tenA, ARJ29263.1, thiM, thiE, ARJ30067.1, ARJ30068.1, ARJ30069.1, ARJ30621.1
Thiamine-containing compound metabolic process, and ABC transporter, CbiO/EcfA subunit: ARJ28599.1, ARJ28853.1, thiG, ARJ28855.1, ARJ28856.1, ARJ28857.1, thiC, ARJ29098.1, ecfA, ecfA-2, ecfT, truA, tenA, ARJ29263.1, thiM, thiE, ARJ30067.1, ARJ30068.1, ARJ30069.1, ARJ30621.1
Mixed, incl. ABC transporter, CbiO/EcfA subunit, and ABC-type cobalt transport system, permease component: ARJ28599.1, ARJ29098.1, ecfA, ecfA-2, ecfT, truA, ARJ30067.1, ARJ30068.1, ARJ30069.1, ARJ30621.1
ABC transporter, CbiO/EcfA subunit, and Vitamin transport: ARJ29098.1, ecfA, ecfA-2, ecfT, truA
Translocation: secY, secD, secG, secA, secE
Thiamine diphosphate metabolic process: ARJ28853.1, thiG, ARJ28855.1, ARJ28856.1, ARJ28857.1, thiC, tenA, ARJ29263.1, thiM, thiE
Thiamine diphosphate metabolic process: ARJ28853.1, thiG, ARJ28855.1, ARJ28856.1, ARJ28857.1
Thiamine biosynthesis: thiC, tenA, ARJ29263.1, thiM, thiE
Prosthetic group metabolic process, and Molybdate ion transport: fdhD, modA, modB, ARJ29103.1, ARJ29104.1, ARJ29105.1, moaC, ARJ29107.1, ARJ29108.1, ARJ29109.1, ARJ29110.1, mobA, moaA
Prosthetic group metabolic process: moaC, ARJ29107.1, ARJ29108.1, ARJ29109.1, mobA, moaA
Mixed, incl. Oxidoreductase activity, acting on CH or CH2 groups, disulfide as acceptor, and Potassium ion transport: odc, potE, ARJ28621.1, ARJ28622.1, ARJ28730.1, nrdG, ARJ28732.1, B6N84_08675, ARJ30060.1, ARJ30061.1, ARJ30163.1, ARJ30392.1, nrdE, nrdI
Oxidoreductase activity, acting on CH or CH2 groups, disulfide as acceptor, and 4Fe-4S single cluster domain: ARJ28730.1, nrdG, ARJ28732.1, ARJ30392.1, nrdE, nrdI
Mixed, incl. Antiporter activity, and Na+-translocating membrane potential-generating system MpsC: ARJ28877.1, ARJ29076.1, ARJ29077.1, ARJ29078.1, ARJ29079.1, ARJ29080.1, ARJ29834.1, ARJ30218.1, ARJ30219.1, ARJ30220.1, ARJ30221.1, ARJ30222.1, ARJ30223.1, ARJ30224.1, ARJ30225.1, ARJ30226.1, ARJ30227.1, ARJ30228.1, ARJ30478.1, ARJ30487.1, ARJ30488.1, ARJ30489.1, ARJ30490.1, ARJ30491.1, ARJ30492.1, ARJ30493.1, ARJ30494.1, ARJ30495.1, ARJ30496.1, ARJ30710.1, ARJ30711.1, ARJ30712.1
Antiporter activity, and Rotamase: ARJ30218.1, ARJ30219.1, ARJ30220.1, ARJ30221.1, ARJ30222.1, ARJ30223.1, ARJ30224.1, ARJ30225.1, ARJ30226.1, ARJ30227.1, ARJ30228.1, ARJ30487.1, ARJ30488.1, ARJ30489.1, ARJ30490.1, ARJ30491.1, ARJ30492.1, ARJ30493.1, ARJ30494.1, ARJ30495.1, ARJ30496.1
Antiporter activity: ARJ30222.1, ARJ30223.1, ARJ30224.1, ARJ30225.1, ARJ30226.1, ARJ30227.1, ARJ30228.1, ARJ30487.1, ARJ30488.1, ARJ30489.1, ARJ30490.1, ARJ30491.1, ARJ30492.1, ARJ30493.1
Monovalent cation:proton antiporter activity, and Na+/H+ antiporter subunit E: ARJ30222.1, ARJ30487.1, ARJ30489.1, ARJ30490.1, ARJ30491.1
Sodium ion transport: ARJ30224.1, ARJ30225.1, ARJ30226.1, ARJ30227.1, ARJ30228.1, ARJ30493.1
Mixed, incl. Na+-translocating membrane potential-generating system MpsC, and Formate metabolic process: ARJ28877.1, ARJ29076.1, ARJ29077.1, ARJ29078.1, ARJ29079.1, ARJ29080.1, ARJ29834.1, ARJ30478.1, ARJ30710.1, ARJ30711.1, ARJ30712.1
Mixed, incl. Na+-translocating membrane potential-generating system MpsC, and HesB-like domain superfamily: ARJ28877.1, ARJ29834.1, ARJ30478.1, ARJ30710.1, ARJ30711.1, ARJ30712.1
